A KEGG organism pathway
Organism: Amylolactobacillus amylophilus (Prokaryotes > Bacteria > Bacilli > Amylolactobacillus)
Projected from a reference pathway through KEGG orthologs, so not all of it need apply to this organism.

## Genes
- LA20533_02565: transcription-repair coupling factor [K03723; EC 5.6.2.4]
- LA20533_06720: excinuclease ABC subunit A [K03701]
- LA20533_06715: excinuclease ABC subunit B [K03702]
- LA20533_07765: excinuclease ABC subunit C [K03703]
- LA20533_05485: ATP-dependent DNA helicase [K03657; EC 5.6.2.4]
- LA20533_06175: ATP-dependent DNA helicase PcrA [K03657; EC 5.6.2.4]
- LA20533_02825: hypothetical protein [K03657; EC 5.6.2.4]
- LA20533_01065: DNA polymerase I [K02335; EC 2.7.7.7]
- LA20533_06180: DNA ligase (NAD(+)) LigA [K01972; EC 6.5.1.2]

Name of this pathway: Nucleotide excision repair - Amylolactobacillus amylophilus
KEGG pathway lah03420
Class: Genetic Information Processing > Replication and repair

Nucleotide excision repair (NER) is a mechanism to recognize and repair bulky DNA damage caused by compounds, environmental carcinogens, and exposure to UV-light. In humans hereditary defects in the NER pathway are linked to at least three diseases: xeroderma pigmentosum (XP), Cockayne syndrome (CS), and trichothiodystrophy (TTD). The repair of damaged DNA involves at least 30 polypeptides within two different sub-pathways of NER known as transcription-coupled repair (TCR-NER) and global genome repair (GGR-NER). TCR refers to the expedited repair of lesions located in the actively transcribed strand of genes by RNA polymerase II (RNAP II). In GGR-NER the first step of damage recognition involves XPC-hHR23B complex together with XPE complex (in prokaryotes, uvrAB complex). The following steps of GGR-NER and TCR-NER are similar.
